One subsystem of Lactobacillus kefiri strain OG2 (Tjmoutinho/Lactobacillus), a genome-scale metabolic model of Lentilactobacillus kefiri: 3 reactions and 2 genes.
The model file names no subsystems; reactions are grouped by the subsystem or pathway that their identifiers have in BiGG, VMH, KEGG or MetaCyc, so a group may be only a fragment of its pathway.

reaction | equation | compartment | EC | gene rule | PMID
rxn07680 | NAD + 3-Hydroxy-OPC8-CoA ⇌ NADH + H+ + 3-Oxo-OPC8-CoA | cytosol | 1.1.1.211, 1.1.1.35 | 33962_._5_._peg_._2224 or 33962_._5_._peg_._2615 | -
rxn07688 | NAD + 3-Hydroxy-OPC4-CoA ⇌ NADH + H+ + 3-Oxo-OPC4-CoA | cytosol | 1.1.1.211, 1.1.1.35 | 33962_._5_._peg_._2224 or 33962_._5_._peg_._2615 | -
rxn07684 | NAD + 3-Hydroxy-OPC6-CoA ⇌ NADH + H+ + 3-Oxo-OPC6-CoA | cytosol | 1.1.1.211, 1.1.1.35 | 33962_._5_._peg_._2224 or 33962_._5_._peg_._2615 | -

Subsystem: alpha-Linolenic acid metabolism